Pathway: Hippo signaling pathway - multiple species - Lucilia sericata (common green bottle fly)
KEGG pathway lsq04392
Organism: Lucilia sericata (common green bottle fly) (Eukaryotes > Animals > Insects > Diptera)
The steps and any description are KEGG's general ones. This genome's genes are matched to them by orthology.
Class: Environmental Information Processing > Signal transduction

## Interactions and regulation (reference wiring, genes placed by orthology)
- ds indirectly activates the complex of kibra + Mer.
- ft indirectly activates the complex of kibra + Mer.
- dco indirectly activates the complex of kibra + Mer.
- kibra indirectly activates the complex of 119613942 [SAV1]/119614943 [SAV1] + hpo.
- Rassf inhibits hpo.
- hpo activates wts and mats by phosphorylation.
- wts inhibits yki by phosphorylation.
- jub inhibits 119613942 [SAV1]/119614943 [SAV1] and wts.
- yki binds 119610083 [TEAD].
- ds indirectly activates the complex of kibra + Mer + ex.
- ft indirectly activates the complex of kibra + Mer + ex.
- dco indirectly activates the complex of kibra + Mer + ex.
- kibra indirectly activates the complex of 119613942 [SAV1]/119614943 [SAV1] + hpo.
- wts inhibits yki.
- Pak/Pak3 indirectly activates 119610083 [TEAD].

## Genes
- ds (119606317): LOW QUALITY PROTEIN: protein dachsous [K16507]
- ft (119616093): cadherin-related tumor suppressor [K16669]
- dco (119601000): discs overgrown protein kinase [K08960; EC 2.7.11.1]
- Mer (119601414): moesin/ezrin/radixin homolog 2 [K16684]
- kibra (119601005): protein kibra [K16685]
- hpo (119610874): serine/threonine-protein kinase hippo [K04412]
- 119613942: scaffold protein salvador-like [K16686]
- 119614943: scaffold protein salvador-like [K16686]
- wts (119612081): serine/threonine-protein kinase Warts [K08791; EC 2.7.11.1]
- mats (119610831): MOB kinase activator-like 1 [K06685]
- jub (119602238): LIM domain-containing protein jub [K16682]
- yki (119611671): transcriptional coactivator yorkie isoform X1 [K16687]
- 119610083: protein scalloped isoform X1 [K09448]
- ex (119606186): protein expanded isoform X1 [K16683]
- Rassf (119613447): serine-rich adhesin for platelets [K09851]
- Pak (119604717): serine/threonine-protein kinase PAK 1 [K04409; EC 2.7.11.1]
- Pak3 (119605788): serine/threonine-protein kinase PAK 2 [K04409; EC 2.7.11.1]
